Purine salvage in Methanosphaerula palustris E1-9c

Genome GCF_000021965.1 (Euryarchaeota); 2 of 5 orthologous groups present.

- XapA, Purine nucleoside phosphorylase (COG0005; EC 2.4.2.1): MPAL_RS05145 (WP_012617695.1, 223 aa)
- Apt, Adenine/guanine phosphoribosyltransferases (COG0503; EC 2.4.2.7): MPAL_RS10390 (WP_012618698.1, 182 aa)
Not found in this genome: DeoD (COG0813), HptA (COG0634), Hpt1 (COG2236)
